# RNA biosynthesis > DNA-dependent RNA polymerase (Pol) complexes > Pol I-V shared regulatory components > subunit 7

Organism: Chlamydomonas reinhardtii
Source: MapMan bin assignment (PLAZA 5.0)

Genes assigned to this bin (1):
- CHLRE_16g667750v5 (uncharacterized protein)

Identifier: 15.1.6.5
Parent bin: RNA biosynthesis > DNA-dependent RNA polymerase (Pol) complexes > Pol I-V shared regulatory components
